One subsystem of Gemmobacter-aquarius (paromita98/RECONSTRUCTION-OF-GENOME-SCALE-METABOLIC-MODEL), a genome-scale metabolic model of Paragemmobacter aquarius: 3 reactions and 2 genes.

reaction | equation | compartment | EC | gene rule | PMID
Acetate:CoA ligase (AMP-forming) | ATP + CoA + Acetate -> PPi + H+ + AMP + Acetyl-CoA | cytosol | 6.2.1.1 | NZ_CP028918_1_2774132_2775970 or NZ_CP028918_1_3220655_3218724 | -
ATP:acetate adenylyltransferase | ATP + Acetate -> PPi + Acetyl adenylate | cytosol | 6.2.1.1 | NZ_CP028918_1_2774132_2775970 or NZ_CP028918_1_3220655_3218724 | -
acetyl adenylate:CoA acetyltransferase | CoA + Acetyl adenylate -> H+ + AMP + Acetyl-CoA | cytosol | 6.2.1.1 | NZ_CP028918_1_2774132_2775970 or NZ_CP028918_1_3220655_3218724 | -

Subsystem: adlupulone and adhumulone biosynthesis